Reactions with no subsystem in Scytosiphon promiscuus (part 1 of 13)
Subsystem of 16bestgem Scytosiphon promiscuus MALE, a genome-scale metabolic model of Scytosiphon promiscuus. It holds 1068 reactions and 3370 genes.

1. (13E)-(15S)-11alpha,15-dihydroxy-9-oxoprost-13-enoate:NADP+
   prostaglandin E1 + NADP+ <-> 15-dehydro-prostaglandin E1 + NADPH + H+  (cytosol)
   Genes: (S_promiscuus_M_contig26_7727_1) or (S_promiscuus_M_contig28_8132_1)

2. GDP-4-keto-6-deoxy-D-mannose-3,5-epimerase-4-reductase
   GDP-4-dehydro-α-D-rhamnose + NADPH + H+ -> GDP-β-L-fucose + NADP+  (cytosol)
   Genes: (S_promiscuus_M_contig2_4752_1) or (S_promiscuus_M_contig21_6144_1 and S_promiscuus_M_contig21_6145_1)

3. GDP-L-Fuc:Asn-linked GlcNAc alpha1,3-fucosyltransferase
   GDP-β-L-fucose + Man3(GlcNAc)4-[protein] -> a β-D-GlcNAc-(1→2)-α-D-Man-(1→3)-[β-D-GlcNAc-(1→2)-α-D-Man-(1→6)]-[β-D-Xyl-(1→2)]-β-D-Man-(1→4)-β-D-GlcNAc-(1→4)-[α-L-Fuc-(1→3)]-β-D-GlcNAc}-N-Asn-[protein] + H+ + GDP  (cytosol)
   Genes: S_promiscuus_M_contig27_7851_1

4. GDP-L-fucose:polypeptide fucosyltransferase
   GDP-β-L-fucose + a [protein]-L-serine -> GDP + a [protein]-3-O-α-L-fucosyl-L-serine + H+  (cytosol)
   Genes: (S_promiscuus_M_contig34_10574_1) or (S_promiscuus_M_contig6_16438_1) or (S_promiscuus_M_contig2_4930_1)

5. RXN-18238
   GDP-β-L-fucose + a type 4 histo-blood group antigen precursor disaccharide -> an H type 4 histo-blood group antigen + GDP + H+  (cytosol)
   Genes: (S_promiscuus_M_contig9_18857_1 and S_promiscuus_M_contig9_18859_1 and S_promiscuus_M_contig9_18858_1) or (S_promiscuus_M_contig9_18859_1) or (S_promiscuus_M_contig9_18857_1)

6. RXN-18239
   GDP-β-L-fucose + a type 5 histo-blood group antigen precursor disaccharide -> an H type 5 histo-blood group antigen + GDP + H+  (cytosol)
   Genes: (S_promiscuus_M_contig9_18857_1 and S_promiscuus_M_contig9_18859_1 and S_promiscuus_M_contig9_18858_1) or (S_promiscuus_M_contig9_18859_1) or (S_promiscuus_M_contig9_18857_1)

7. RXN-22953
   GDP-β-L-fucose + a [protein]-(L-serine/L-threonine) -> GDP + a [protein]-3-O-α-L-fucosy-(L-serine/L-threonine) + H+  (cytosol)
   Genes: (S_promiscuus_M_contig6_16438_1) or (S_promiscuus_M_contig2_4930_1) or (S_promiscuus_M_contig34_10574_1)

8. RXN-22955
   GDP-β-L-fucose + a [protein with EGF-like domain]-(L-serine/L-threonine) -> GDP + a [protein with EGF-like domain]-3-O-α-L-fucosy-(L-serine/L-threonine) + H+  (cytosol)
   Genes: (S_promiscuus_M_contig2_4930_1) or (S_promiscuus_M_contig6_16438_1) or (S_promiscuus_M_contig34_10574_1)

9. 1.11.1.15-RXN
   a reduced thioredoxin + an organic hydroperoxide -> an oxidized thioredoxin + H2O + an alcohol  (cytosol)
   Genes: (S_promiscuus_M_contig10_1146_1) or (S_promiscuus_M_contig35_10997_1 and S_promiscuus_M_contig35_10998_1) or (S_promiscuus_M_contig4_12385_1) or (S_promiscuus_M_contig14_2685_1) or (S_promiscuus_M_contig49_14179_1) or (S_promiscuus_M_contig19_4580_1) or (S_promiscuus_M_contig42_13177_1) or (S_promiscuus_M_contig22_6355_1 and S_promiscuus_M_contig22_6473_1) or (S_promiscuus_M_contig27_7966_1) or (S_promiscuus_M_contig19_4540_1) or (S_promiscuus_M_contig5_14598_1) or (S_promiscuus_M_contig22_6355_1 and S_promiscuus_M_contig3_8791_1 and S_promiscuus_M_contig22_6473_1) or (S_promiscuus_M_contig22_6473_1) or (S_promiscuus_M_contig22_6355_1) or (S_promiscuus_M_contig3_8791_1) or (S_promiscuus_M_contig42_13177_1 and S_promiscuus_M_contig19_4540_1) or (S_promiscuus_M_contig3_8810_1) or (S_promiscuus_M_contig36_11270_1) or (S_promiscuus_M_contig2_5401_1)

10. 3'-phosphoadenylyl-sulfate:alcohol sulfotransferase
   3'-phosphoadenylyl-sulfate + an alcohol -> adenosine 3',5'-bisphosphate + an organosulfate + H+  (cytosol)
   Genes: S_promiscuus_M_contig2_5347_1 and S_promiscuus_M_contig3_9050_1 and S_promiscuus_M_contig14_3091_1

11. Adenosine 3',5'-bisphosphate 3'(2')-phosphohydrolase
   adenosine 3',5'-bisphosphate + H2O -> phosphate + AMP  (cytosol)
   Genes: (S_promiscuus_M_contig11_1651_1) or (S_promiscuus_M_contig35_10852_1) or (S_promiscuus_M_contig4_12084_1) or (S_promiscuus_M_contig9_19073_1) or (S_promiscuus_M_contig35_10852_1 and S_promiscuus_M_contig11_1651_1)

12. holo-[acyl-carrier-protein] synthase
   an apo-AsbD acyl-carrier protein + CoA <-> adenosine 3',5'-bisphosphate + a holo-[AsbD acyl-carrier protein] + H+  (cytosol)
   Genes: (S_promiscuus_M_contig3_9131_1) or (S_promiscuus_M_contig36_11040_1)

13. holo-[acyl-carrier-protein] synthase
   an apo-[VibB aryl-carrier protein] + CoA <-> a holo-[VibB aryl-carrier protein] + adenosine 3',5'-bisphosphate + H+  (cytosol)
   Genes: (S_promiscuus_M_contig3_9131_1) or (S_promiscuus_M_contig36_11040_1)

14. N,N-dimethylaniline,NADPH:oxygen oxidoreductase(N-oxide-forming)
   H+ + N,N-dimethylaniline + dioxygen + NADPH -> N,N-dimethylaniline-N-oxide + H2O + NADP+  (cytosol)
   Genes: (S_promiscuus_M_contig3_9382_1 and S_promiscuus_M_contig3_9385_1 and S_promiscuus_M_contig3_9383_1) or (S_promiscuus_M_contig2_5028_1) or (S_promiscuus_M_contig10_1160_1) or (S_promiscuus_M_contig13_2550_1) or (S_promiscuus_M_contig51_15182_1) or (S_promiscuus_M_contig62_16740_1) or (S_promiscuus_M_contig9_18686_1 and S_promiscuus_M_contig13_2551_1)

15. trans-1,2-dihydrobenzene-1,2-diol:NADP+ oxidoreductase
   (1R,2R)-cyclohexa-3,5-diene-1,2-diol + NADP+ <-> catechol + NADPH + H+  (cytosol)
   Genes: (S_promiscuus_M_contig48_14006_1) or (S_promiscuus_M_contig3_9351_1) or (S_promiscuus_M_contig4_12467_1)

16. LDP-Glc
   a [lipoyl-carrier protein]-N6-[(R)-dihydrolipoyl]-L-lysine + NAD+ -> a [lipoyl-carrier protein]-N6-[(R)-lipoyl]-L-lysine + NADH + H+  (cytosol)
   Genes: (S_promiscuus_M_contig38_11512_1) or (S_promiscuus_M_contig13_2303_1) or (S_promiscuus_M_contig5_14833_1) or (S_promiscuus_M_contig52_15265_1)

17. MsrB
   a protein-L-methionine-(R)-S-oxide + a reduced thioredoxin -> a [protein]-L-methionine + an oxidized thioredoxin + H2O  (cytosol)
   Genes: (S_promiscuus_M_contig51_15240_1 and S_promiscuus_M_contig13_2527_1 and S_promiscuus_M_contig14_2931_1) or (S_promiscuus_M_contig49_14203_1) or (S_promiscuus_M_contig5_14586_1) or (S_promiscuus_M_contig14_2931_1) or (S_promiscuus_M_contig13_2527_1) or (S_promiscuus_M_contig51_15240_1) or (S_promiscuus_M_contig25_7439_1) or (S_promiscuus_M_contig20_5958_1) or (S_promiscuus_M_contig2_5245_1)

18. 11-beta-hydroxysteroid dehydrogenase [NAD(P)]
   an 11-β-hydroxysteroid + NADP+ <-> an 11-oxosteroid + NADPH + H+  (cytosol)
   Genes: (S_promiscuus_M_contig30_9754_1 and S_promiscuus_M_contig30_9755_1) or (S_promiscuus_M_contig30_9754_1 and S_promiscuus_M_contig30_9755_1 and S_promiscuus_M_contig30_9756_1) or (S_promiscuus_M_contig30_9755_1) or (S_promiscuus_M_contig30_9754_1)

19. 2-Carboxy-D-arabinitol-1-phosphate 1-phosphohydrolase
   H2O + 2-carboxy-D-arabinitol 1-phosphate -> phosphate + 2-carboxy-D-arabinitol  (cytosol)
   Genes: S_promiscuus_M_contig36_11178_1

20. S-adenosyl-L-methionine:[cytochrome c]-arginine Nomega-methyltransferase
   S-adenosyl-L-methionine + [cytochrome c]-L-arginine -> [cytochrome c]-Nω-methyl-arginine + S-adenosyl-L-homocysteine + H+  (cytosol)
   Genes: (S_promiscuus_M_contig13_2419_1) or (S_promiscuus_M_contig14_2947_1) or (S_promiscuus_M_contig9_19057_1) or (S_promiscuus_M_contig13_2366_1 and S_promiscuus_M_contig49_14139_1) or (S_promiscuus_M_contig4_12069_1) or (S_promiscuus_M_contig49_14139_1) or (S_promiscuus_M_contig13_2366_1) or (S_promiscuus_M_contig1_536_1) or (S_promiscuus_M_contig45_13742_1) or (S_promiscuus_M_contig1_536_1 and S_promiscuus_M_contig1_535_1) or (S_promiscuus_M_contig3_9302_1) or (S_promiscuus_M_contig33_10393_1) or (S_promiscuus_M_contig3_8809_1)

21. protein-arginine omega-N monomethyltransferase
   S-adenosyl-L-methionine + a [protein]-L-arginine <-> S-adenosyl-L-homocysteine + a [protein]-Nω-methyl-L-arginine + H+  (cytosol)
   Genes: (S_promiscuus_M_contig9_19057_1) or (S_promiscuus_M_contig4_12069_1) or (S_promiscuus_M_contig13_2366_1 and S_promiscuus_M_contig49_14139_1) or (S_promiscuus_M_contig13_2419_1) or (S_promiscuus_M_contig14_2947_1) or (S_promiscuus_M_contig4_12070_1) or (S_promiscuus_M_contig49_14139_1) or (S_promiscuus_M_contig13_2366_1) or (S_promiscuus_M_contig2_5121_1) or (S_promiscuus_M_contig1_536_1) or (S_promiscuus_M_contig45_13742_1) or (S_promiscuus_M_contig1_536_1 and S_promiscuus_M_contig1_535_1) or (S_promiscuus_M_contig3_9302_1) or (S_promiscuus_M_contig33_10393_1) or (S_promiscuus_M_contig3_8809_1)

22. S-adenosyl-L-methionine:histone-arginine Nomega-methyltransferase
   S-adenosyl-L-methionine + [histone]-L-arginine -> S-adenosyl-L-homocysteine + [histone]-Nω-methyl-arginine + 2 H+  (cytosol)
   Genes: (S_promiscuus_M_contig4_12069_1) or (S_promiscuus_M_contig49_14139_1) or (S_promiscuus_M_contig14_2947_1) or (S_promiscuus_M_contig13_2366_1) or (S_promiscuus_M_contig1_536_1) or (S_promiscuus_M_contig45_13742_1) or (S_promiscuus_M_contig13_2366_1 and S_promiscuus_M_contig49_14139_1) or (S_promiscuus_M_contig9_19057_1) or (S_promiscuus_M_contig1_536_1 and S_promiscuus_M_contig1_535_1) or (S_promiscuus_M_contig3_9302_1) or (S_promiscuus_M_contig33_10393_1) or (S_promiscuus_M_contig3_8809_1) or (S_promiscuus_M_contig13_2419_1)

23. S-adenosyl-L-methionine:[myelin-basic-protein]-arginine Nomega-methyltransferase
   [myelin basic protein]-L-arginine + S-adenosyl-L-methionine -> [myelin basic protein]-Nω-methyl-arginine + H+ + S-adenosyl-L-homocysteine  (cytosol)
   Genes: (S_promiscuus_M_contig13_2419_1) or (S_promiscuus_M_contig14_2947_1) or (S_promiscuus_M_contig9_19057_1) or (S_promiscuus_M_contig13_2366_1 and S_promiscuus_M_contig49_14139_1) or (S_promiscuus_M_contig4_12069_1) or (S_promiscuus_M_contig49_14139_1) or (S_promiscuus_M_contig13_2366_1) or (S_promiscuus_M_contig1_536_1) or (S_promiscuus_M_contig45_13742_1) or (S_promiscuus_M_contig1_536_1 and S_promiscuus_M_contig1_535_1) or (S_promiscuus_M_contig3_9302_1) or (S_promiscuus_M_contig33_10393_1) or (S_promiscuus_M_contig3_8809_1)

24. 2.1.1.127-RXN
   3 S-adenosyl-L-methionine + a [ribulose-1,5-bisphosphate-carboxylase]-lysine -> a [ribulose-1,5-bisphosphate-carboxylase]-N6,N6,N6-trimethyl-L-lysine + 3 S-adenosyl-L-homocysteine + 3 H+  (cytosol)
   Genes: (S_promiscuus_M_contig4_12523_1) or (S_promiscuus_M_contig20_5751_1) or (S_promiscuus_M_contig42_13218_1)

25. S-adenosyl-L-methionine:arsenite As-methyltransferase
   2 S-adenosyl-L-methionine + arsenic triglutathione + H2O + 2 a reduced thioredoxin -> dimethylarsinous acid + 2 S-adenosyl-L-homocysteine + 3 glutathione + 2 an oxidized thioredoxin + 2 H+  (cytosol)
   Genes: (S_promiscuus_M_contig5_14671_1) or (S_promiscuus_M_contig30_9683_1 and S_promiscuus_M_contig5_14671_1) or (S_promiscuus_M_contig6_16563_1)

26. protein-disulfide reductase (glutathione)
   2 glutathione + a protein with a disulfide bond -> glutathione disulfide + a protein with reduced L-cysteine residues  (cytosol)
   Genes: (S_promiscuus_M_contig8_18092_1) or (S_promiscuus_M_contig20_5805_1)

27. RXN-15348
   S-sulfanylglutathione + glutathione <-> hydrogen sulfide + glutathione disulfide  (cytosol)

28. RXN-22286
   hydrosulfide + H+ <-> hydrogen sulfide  (cytosol)

29. DISULFOXRED-RXN
   a [disulfide-bond carrier protein] carrying a disulfide bond + a protein with reduced L-cysteine residues -> a [disulfide-bond carrier protein] with reduced L-cysteine residues + a protein with a disulfide bond  (cytosol)
   Genes: (S_promiscuus_M_contig10_1216_1) or (S_promiscuus_M_contig4_12001_1) or (S_promiscuus_M_contig14_2914_1) or (S_promiscuus_M_contig13_2530_1) or (S_promiscuus_M_contig8_18092_1) or (S_promiscuus_M_contig21_6056_1) or (S_promiscuus_M_contig6_16068_1) or (S_promiscuus_M_contig4_12650_1) or (S_promiscuus_M_contig19_4370_1) or (S_promiscuus_M_contig4_12241_1)

30. NAD(P)H2:protein-disulfide oxidoreductase
   a protein with a disulfide bond + NAD(P)H + H+ -> a protein with reduced L-cysteine residues + NAD(P)+  (cytosol)
   Genes: (S_promiscuus_M_contig45_13682_1) or (S_promiscuus_M_contig38_11660_1) or (S_promiscuus_M_contig6_15961_1) or (S_promiscuus_M_contig13_2530_1) or (S_promiscuus_M_contig6_16068_1) or (S_promiscuus_M_contig1_567_1) or (S_promiscuus_M_contig34_10749_1) or (S_promiscuus_M_contig28_8138_1) or (S_promiscuus_M_contig23_6866_1) or (S_promiscuus_M_contig48_14022_1) or (S_promiscuus_M_contig8_18456_1) or (S_promiscuus_M_contig28_8095_1) or (S_promiscuus_M_contig3_9155_1) or (S_promiscuus_M_contig2_4798_1 and S_promiscuus_M_contig40_12800_1) or (S_promiscuus_M_contig11_1379_1) or (S_promiscuus_M_contig4_12241_1)

31. 3beta-hydroxy-4beta-methyl-5alpha-cholest-7-ene-4alpha-
   3β-hydroxy-4β-methyl-5α-cholest-7-ene-4α-carboxylate + NAD(P)+ -> 4α-methyl-5α-cholest-7-en-3-one + CO2 + NAD(P)H  (cytosol)
   Genes: (S_promiscuus_M_contig3_9328_1) or (S_promiscuus_M_contig8_17865_1)

32. beta-D-Glucose:NAD+ 1-oxoreductase
   D-glucopyranose + NAD(P)+ <-> D-glucono-1,5-lactone + NAD(P)H + H+  (cytosol)
   Genes: (S_promiscuus_M_contig8_17986_1) or (S_promiscuus_M_contig42_13219_1)

33. NADH:nitrate oxidoreductase
   nitrate + NAD(P)H + H+ -> nitrite + H2O + NAD(P)+  (cytosol)
   Genes: (S_promiscuus_M_contig38_11587_1) or (S_promiscuus_M_contig9_19064_1)

34. L-aspartate:NAD+ oxidoreductase (deaminating)
   L-aspartate + H2O + NAD(P)+ -> NAD(P)H + H+ + oxaloacetate + ammonium  (cytosol)
   Genes: S_promiscuus_M_contig25_7295_1 and S_promiscuus_M_contig25_7291_1 and S_promiscuus_M_contig40_12803_1 and S_promiscuus_M_contig100_1299_1 and S_promiscuus_M_contig25_7299_1

35. NADH dehydrogenase (Menaquinone 7 & cpd00418 proton)
   an electron-transfer quinone + NAD(P)H + H+ -> an electron-transfer quinol + NAD(P)+  (cytosol)
   Genes: (S_promiscuus_M_contig7_17346_1) or (S_promiscuus_M_contig8_17889_1) or (S_promiscuus_M_contig2_4855_1 and S_promiscuus_M_contig2_5142_1)

36. ubiquinol-cytochrome-c reductase
   an electron-transfer quinol [cytosol] + 2 an oxidized c-type cytochrome [extracellular] -> an electron-transfer quinone [cytosol] + 2 H+ [cytosol] + 2 a reduced c-type cytochrome [extracellular]
   Genes: (S_promiscuus_M_contig19_4516_1) or (S_promiscuus_M_contig28_8299_1) or (S_promiscuus_M_contig30_9781_1) or (S_promiscuus_M_contig26_7628_1) or (S_promiscuus_M_contig3_9322_1) or (S_promiscuus_M_contig36_11296_1) or (S_promiscuus_M_contig22_6347_1) or (S_promiscuus_M_contig98_19206_1) or (S_promiscuus_M_contig26_7624_1) or (S_promiscuus_M_contig71_17627_1)

37. DPNH diaphorase
   an electron-transfer quinone + NADH + H+ -> NAD+ + an electron-transfer quinol  (cytosol)
   Genes: (S_promiscuus_M_contig9_19069_1) or (S_promiscuus_M_contig29_8497_1) or (S_promiscuus_M_contig36_11062_1) or (S_promiscuus_M_contig29_8497_1 and S_promiscuus_M_contig36_11062_1 and S_promiscuus_M_contig9_19069_1) or (S_promiscuus_M_contig4_12441_1) or (S_promiscuus_M_contig19_4537_1) or (S_promiscuus_M_contig86_18590_1)

38. 9,9'-dicis-zeta-carotene desaturase
   9,9'-di-cis-ζ-carotene + 2 an electron-transfer quinone -> prolycopene + 2 an electron-transfer quinol  (cytosol)
   Genes: (S_promiscuus_M_contig8_18068_1) or (S_promiscuus_M_contig7_17502_1) or (S_promiscuus_M_contig6_16489_1)

39. RXN-19141
   all-trans neurosporene + an electron-transfer quinone -> all-trans-lycopene + an electron-transfer quinol  (cytosol)
   Genes: (S_promiscuus_M_contig8_18068_1) or (S_promiscuus_M_contig7_17502_1) or (S_promiscuus_M_contig6_16489_1)

40. RXN-19142
   β-zeacarotene + an electron-transfer quinone -> γ-carotene + an electron-transfer quinol  (cytosol)
   Genes: (S_promiscuus_M_contig8_18068_1) or (S_promiscuus_M_contig7_17502_1) or (S_promiscuus_M_contig6_16489_1)

41. NADPH Quinone Reductase (Ubiquinone-8)
   an electron-transfer quinone + NADPH + H+ -> an electron-transfer quinol + NADP+  (cytosol)
   Genes: S_promiscuus_M_contig2_4855_1 and S_promiscuus_M_contig2_5142_1

42. glycolate dehydrogenase
   an electron-transfer quinone + glycolate -> an electron-transfer quinol + glyoxylate  (cytosol)
   Genes: S_promiscuus_M_contig77_17776_1

43. glycine dehydrogenase
   glyoxylate + ammonium + NADH + H+ -> glycine + H2O + NAD+  (cytosol)
   Genes: S_promiscuus_M_contig40_12842_1

44. L-Allothreonine acetaldehyde-lyase
   L-allo-threonine <-> glycine + acetaldehyde  (cytosol)
   Genes: (S_promiscuus_M_contig10_904_1) or (S_promiscuus_M_contig3_9426_1) or (S_promiscuus_M_contig10_904_1 and S_promiscuus_M_contig3_9426_1)

45. RXN-20407
   glycine + γ-L-glutamyl-D-alanine + ATP -> norophthalmate + ADP + phosphate + H+  (cytosol)
   Genes: (S_promiscuus_M_contig41_13055_1) or (S_promiscuus_M_contig28_8102_1)

46. 4-hydroxy-L-threonine aldolase
   4-hydroxy-L-threonine <-> glycine + glycolaldehyde  (cytosol)
   Genes: (S_promiscuus_M_contig3_9426_1) or (S_promiscuus_M_contig10_904_1) or (S_promiscuus_M_contig10_904_1 and S_promiscuus_M_contig3_9426_1)

47. glyoxylate reductase (NADP+)
   glyoxylate + NADPH + H+ -> glycolate + NADP+  (cytosol)
   Genes: (S_promiscuus_M_contig1_520_1) or (S_promiscuus_M_contig2_5339_1) or (S_promiscuus_M_contig1_498_1) or (S_promiscuus_M_contig2_5313_1)

48. L-4-hydroxy-2-oxoglutarate aldolase
   (4S)-4-hydroxy-2-oxoglutarate <-> glyoxylate + pyruvate  (cytosol)
   Genes: S_promiscuus_M_contig15_3251_1

49. kynurenine-glyoxylate transaminase
   L-kynurenine + glyoxylate -> kynurenate + glycine + H2O + H+  (cytosol)
   Genes: (S_promiscuus_M_contig1_392_1) or (S_promiscuus_M_contig2_5213_1)

50. kynurenine-glyoxylate transaminase
   3-hydroxy-L-kynurenine + glyoxylate -> xanthurenate + glycine + H2O  (cytosol)
   Genes: (S_promiscuus_M_contig1_392_1) or (S_promiscuus_M_contig2_5213_1)

51. alanine-oxo-acid transaminase
   L-alanine + a 2-oxo carboxylate <-> pyruvate + an L-amino acid  (cytosol)
   Genes: (S_promiscuus_M_contig27_8017_1 and S_promiscuus_M_contig2_5520_1) or (S_promiscuus_M_contig27_8017_1) or (S_promiscuus_M_contig2_5520_1)

52. RXN-12074
   (R)-4-hydroxy-4-methyl-2-oxoglutarate <-> 2 pyruvate  (cytosol)
   Genes: S_promiscuus_M_contig12_1847_1

53. RXN-18432
   (R)-2-hydroxyglutarate + pyruvate <-> 2-oxoglutarate + (R)-lactate  (cytosol)
   Genes: (S_promiscuus_M_contig14_2729_1) or (S_promiscuus_M_contig9_19024_1)

54. phytanoyl-CoA, 2-oxoglutarate:oxygen oxidoreductase
   phytanoyl-CoA + 2-oxoglutarate + dioxygen -> 2-hydroxyphytanoyl-CoA + succinate + CO2  (cytosol)
   Genes: S_promiscuus_M_contig36_11197_1

55. RXN-15378
   caldariellaquinone + succinate -> fumarate + caldariellaquinol  (cytosol)
   Genes: (S_promiscuus_M_contig26_7677_1) or (S_promiscuus_M_contig19_4366_1) or (S_promiscuus_M_contig20_5968_1) or (S_promiscuus_M_contig60_16627_1) or (S_promiscuus_M_contig13_2609_1)

56. succinate:NAD+ oxidoreductase
   fumarate + NADH + H+ -> succinate + NAD+  (cytosol)
   Genes: S_promiscuus_M_contig13_2609_1

57. RXN-17810
   an N1-methyladenine in mRNA + dioxygen + 2-oxoglutarate <-> an adenine in mRNA + succinate + CO2 + formaldehyde  (cytosol)
   Genes: S_promiscuus_M_contig7_17256_1

58. RXN-17811
   an N6-methyladenine in mRNA + 2-oxoglutarate + dioxygen <-> an adenine in mRNA + formaldehyde + succinate + CO2  (cytosol)
   Genes: (S_promiscuus_M_contig17_3858_1) or (S_promiscuus_M_contig59_15913_1)

59. RXN-21393
   menaquinone-9 + succinate -> menaquinol-9 + fumarate  (cytosol)
   Genes: (S_promiscuus_M_contig19_4366_1) or (S_promiscuus_M_contig26_7677_1) or (S_promiscuus_M_contig20_5968_1) or (S_promiscuus_M_contig60_16627_1) or (S_promiscuus_M_contig13_2609_1)

60. RXN-22643
   glutathione + fumarate -> S-(2-succinyl)-glutathione  (cytosol)

61. succinate dehydrogenase (ubiquinone-6), mitochondrial
   ubiquinone-6 + succinate -> ubiquinol-6 + fumarate  (cytosol)
   Genes: (S_promiscuus_M_contig26_7677_1) or (S_promiscuus_M_contig19_4366_1) or (S_promiscuus_M_contig20_5968_1) or (S_promiscuus_M_contig60_16627_1) or (S_promiscuus_M_contig13_2609_1)

62. 2-hydroxyglutarate dehydrogenase
   (S)-2-hydroxyglutarate + an oxidized electron carrier <-> 2-oxoglutarate + a reduced two electron carrier  (cytosol)
   Genes: (S_promiscuus_M_contig14_2729_1) or (S_promiscuus_M_contig20_5937_1) or (S_promiscuus_M_contig9_19024_1)

63. aspartate beta-hydroxylase
   a [protein]-L-aspartate + dioxygen + 2-oxoglutarate -> succinate + CO2 + a [protein]-3-hydroxy-L-aspartate  (cytosol)
   Genes: (S_promiscuus_M_contig46_13772_1) or (S_promiscuus_M_contig44_13478_1) or (S_promiscuus_M_contig45_13751_1) or (S_promiscuus_M_contig4_12098_1) or (S_promiscuus_M_contig49_14140_1) or (S_promiscuus_M_contig44_13480_1) or (S_promiscuus_M_contig5_14487_1) or (S_promiscuus_M_contig25_7477_1)

64. collagen proline hydroxylase
   a [hypoxia inducible factor (HIF) α subunit]-L-proline + 2-oxoglutarate + dioxygen -> a [hypoxia inducible factor (HIF) α subunit]-trans 4-hyroxy-L-proline + succinate + CO2  (cytosol)
   Genes: (S_promiscuus_M_contig3_9292_1) or (S_promiscuus_M_contig54_15515_1) or (S_promiscuus_M_contig24_6989_1)

65. DNA oxidative demethylase
   a methylated nucleobase within DNA + dioxygen + 2-oxoglutarate -> a nucleobase within DNA + CO2 + formaldehyde + succinate  (cytosol)
   Genes: (S_promiscuus_M_contig59_15913_1) or (S_promiscuus_M_contig7_17256_1) or (S_promiscuus_M_contig17_3858_1) or (S_promiscuus_M_contig5_14382_1) or (S_promiscuus_M_contig5_14903_1) or (S_promiscuus_M_contig2_5003_1)

66. [histone-H3]-lysine-36 demethylase
   a [histone H3] N6,N6-dimethyl-L-lysine-36 + 2 2-oxoglutarate + 2 dioxygen -> a [histone H3]-L-lysine-36 + 2 succinate + 2 formaldehyde + 2 CO2  (cytosol)
   Genes: (S_promiscuus_M_contig6_16603_1 and S_promiscuus_M_contig40_12855_1 and S_promiscuus_M_contig49_14140_1) or (S_promiscuus_M_contig1_707_1) or (S_promiscuus_M_contig31_10101_1 and S_promiscuus_M_contig20_5790_1 and S_promiscuus_M_contig14_2747_1) or (S_promiscuus_M_contig11_1436_1) or (S_promiscuus_M_contig32_10308_1) or (S_promiscuus_M_contig6_16451_1) or (S_promiscuus_M_contig8_18196_1) or (S_promiscuus_M_contig20_5790_1) or (S_promiscuus_M_contig49_14140_1) or (S_promiscuus_M_contig32_10281_1) or (S_promiscuus_M_contig40_12855_1) or (S_promiscuus_M_contig14_2747_1) or (S_promiscuus_M_contig3_8838_1) or (S_promiscuus_M_contig6_16035_1) or (S_promiscuus_M_contig8_18183_1) or (S_promiscuus_M_contig6_16603_1) or (S_promiscuus_M_contig29_8613_1) or (S_promiscuus_M_contig2_5563_1) or (S_promiscuus_M_contig21_6119_1)

67. RXN-20619
   3 S-adenosyl-L-methionine + a [histone H3]-L-lysine-36 -> 3 S-adenosyl-L-homocysteine + a [histone H3] N6,N6,N6-trimethyl-L-lysine-36 + 3 H+  (cytosol)
   Genes: (S_promiscuus_M_contig30_9642_1) or (S_promiscuus_M_contig18_4127_1) or (S_promiscuus_M_contig5_14899_1) or (S_promiscuus_M_contig21_6245_1) or (S_promiscuus_M_contig37_11352_1) or (S_promiscuus_M_contig6_16350_1) or (S_promiscuus_M_contig24_7087_1) or (S_promiscuus_M_contig28_8198_1) or (S_promiscuus_M_contig4_12133_1) or (S_promiscuus_M_contig3_9191_1) or (S_promiscuus_M_contig4_12132_1) or (S_promiscuus_M_contig3_8869_1) or (S_promiscuus_M_contig8_18034_1) or (S_promiscuus_M_contig8_18276_1) or (S_promiscuus_M_contig36_11170_1) or (S_promiscuus_M_contig29_8400_1) or (S_promiscuus_M_contig7_17315_1) or (S_promiscuus_M_contig20_5951_1) or (S_promiscuus_M_contig4_12128_1) or (S_promiscuus_M_contig5_14543_1) or (S_promiscuus_M_contig32_10277_1 and S_promiscuus_M_contig32_10270_1) or (S_promiscuus_M_contig24_7052_1) or (S_promiscuus_M_contig9_18953_1) or (S_promiscuus_M_contig42_13218_1) or (S_promiscuus_M_contig28_8214_1) or (S_promiscuus_M_contig5_14306_1) or (S_promiscuus_M_contig4_12112_1) or (S_promiscuus_M_contig30_9774_1) or (S_promiscuus_M_contig5_14311_1) or (S_promiscuus_M_contig5_14310_1 and S_promiscuus_M_contig5_14306_1 and S_promiscuus_M_contig5_14309_1 and S_promiscuus_M_contig5_14308_1 and S_promiscuus_M_contig5_14287_1 and S_promiscuus_M_contig5_14286_1) or (S_promiscuus_M_contig37_11351_1) or (S_promiscuus_M_contig13_2437_1) or (S_promiscuus_M_contig30_9774_1 and S_promiscuus_M_contig30_9772_1 and S_promiscuus_M_contig30_9775_1) or (S_promiscuus_M_contig4_12307_1) or (S_promiscuus_M_contig37_11382_1) or (S_promiscuus_M_contig2_4873_1) or (S_promiscuus_M_contig4_12352_1) or (S_promiscuus_M_contig3_8957_1) or (S_promiscuus_M_contig52_15346_1) or (S_promiscuus_M_contig30_9774_1 and S_promiscuus_M_contig5_14543_1 and S_promiscuus_M_contig30_9775_1 and S_promiscuus_M_contig30_9772_1) or (S_promiscuus_M_contig11_1502_1) or (S_promiscuus_M_contig60_16652_1) or (S_promiscuus_M_contig15_3225_1) or (S_promiscuus_M_contig23_6882_1) or (S_promiscuus_M_contig5_14308_1 and S_promiscuus_M_contig5_14306_1) or (S_promiscuus_M_contig30_9772_1) or (S_promiscuus_M_contig5_14287_1) or (S_promiscuus_M_contig5_14310_1) or (S_promiscuus_M_contig5_14309_1 and S_promiscuus_M_contig5_14286_1) or (S_promiscuus_M_contig5_14308_1) or (S_promiscuus_M_contig34_10644_1) or (S_promiscuus_M_contig30_9774_1 and S_promiscuus_M_contig30_9772_1) or (S_promiscuus_M_contig38_11526_1) or (S_promiscuus_M_contig37_11383_1) or (S_promiscuus_M_contig30_9773_1) or (S_promiscuus_M_contig52_15352_1) or (S_promiscuus_M_contig20_5949_1 and S_promiscuus_M_contig20_5951_1) or (S_promiscuus_M_contig37_11352_1 and S_promiscuus_M_contig37_11351_1) or (S_promiscuus_M_contig22_6362_1) or (S_promiscuus_M_contig42_13248_1) or (S_promiscuus_M_contig20_5871_1) or (S_promiscuus_M_contig52_15302_1) or (S_promiscuus_M_contig2_5643_1) or (S_promiscuus_M_contig20_5949_1) or (S_promiscuus_M_contig42_13116_1) or (S_promiscuus_M_contig5_14805_1) or (S_promiscuus_M_contig5_14361_1) or (S_promiscuus_M_contig39_11850_1) or (S_promiscuus_M_contig3_9477_1) or (S_promiscuus_M_contig8_18396_1) or (S_promiscuus_M_contig19_4552_1) or (S_promiscuus_M_contig36_11131_1) or (S_promiscuus_M_contig10_761_1 and S_promiscuus_M_contig5_14713_1 and S_promiscuus_M_contig89_18613_1 and S_promiscuus_M_contig49_14138_1 and S_promiscuus_M_contig35_10916_1 and S_promiscuus_M_contig13_2300_1 and S_promiscuus_M_contig89_18621_1) or (S_promiscuus_M_contig2_5372_1) or (S_promiscuus_M_contig26_7642_1) or (S_promiscuus_M_contig51_15168_1) or (S_promiscuus_M_contig9_18711_1) or (S_promiscuus_M_contig20_5751_1) or (S_promiscuus_M_contig37_11377_1 and S_promiscuus_M_contig37_11379_1) or (S_promiscuus_M_contig5_14343_1)

68. RXN-14538
   7-[(3S)-(3-amino-3-carboxypropyl)]-wyosine37 in tRNAPhe + 2-oxoglutarate + dioxygen -> 7-(2-hydroxy-3-amino-3-carboxypropyl)-wyosine37 in tRNAPhe + succinate + CO2  (cytosol)
   Genes: S_promiscuus_M_contig38_11511_1

69. RXN-14539
   S-adenosyl-L-methionine + 7-(2-hydroxy-3-amino-3-carboxypropyl)-wyosine37 in tRNAPhe -> S-adenosyl-L-homocysteine + 7-[4-methoxy-(2-hydroxy-3-amino-3-carboxypropyl)]-wyosine37 in tRNAPhe  (cytosol)
   Genes: S_promiscuus_M_contig38_11511_1

70. RXN-14540
   S-adenosyl-L-methionine + 7-[4-methoxy-(2-hydroxy-3-amino-3-carboxypropyl)]-wyosine37 in tRNAPhe + CO2 -> 2-hydroxy-wybutosine37 in tRNAPhe + S-adenosyl-L-homocysteine + 2 H+  (cytosol)
   Genes: S_promiscuus_M_contig38_11511_1

71. (S)-alpha-hydroxyglutarate dehydrogenase
   (S)-2-hydroxyglutarate + NAD+ <-> 2-oxoglutarate + NADH + H+  (cytosol)
   Genes: (S_promiscuus_M_contig6_16363_1) or (S_promiscuus_M_contig10_747_1) or (S_promiscuus_M_contig7_17466_1) or (S_promiscuus_M_contig7_17466_1 and S_promiscuus_M_contig10_747_1)

72. RXN-18433
   (R)-2-hydroxyglutarate + oxaloacetate <-> 2-oxoglutarate + (R)-malate  (cytosol)
   Genes: (S_promiscuus_M_contig14_2729_1) or (S_promiscuus_M_contig9_19024_1)

73. RXN-18737
   an N1-methyladenine in DNA + 2-oxoglutarate + dioxygen -> an adenine in DNA + CO2 + formaldehyde + succinate  (cytosol)
   Genes: (S_promiscuus_M_contig5_14382_1) or (S_promiscuus_M_contig7_17256_1) or (S_promiscuus_M_contig59_15913_1) or (S_promiscuus_M_contig17_3858_1) or (S_promiscuus_M_contig5_14903_1) or (S_promiscuus_M_contig2_5003_1)

74. RXN-18738
   an N3-methylcytosine in DNA + 2-oxoglutarate + dioxygen -> formaldehyde + succinate + H+ + a cytosine in DNA + CO2  (cytosol)
   Genes: (S_promiscuus_M_contig2_5003_1) or (S_promiscuus_M_contig59_15913_1) or (S_promiscuus_M_contig7_17256_1) or (S_promiscuus_M_contig17_3858_1) or (S_promiscuus_M_contig5_14903_1) or (S_promiscuus_M_contig5_14382_1)

75. DNA (cytosine-5-)-methyltransferase
   S-adenosyl-L-methionine + a cytosine in DNA -> a 5-methylcytosine in DNA + S-adenosyl-L-homocysteine + H+  (cytosol)
   Genes: (S_promiscuus_M_contig79_17819_1) or (S_promiscuus_M_contig2_5686_1)

76. single-stranded DNA(cytosine) aminohydrolase
   a cytosine in DNA + H2O -> a uracil in DNA + ammonia  (cytosol)

77. UDG (ambiguous)
   a uracil in DNA + H2O -> a DNA containing an apurinic/apyrimidinic site + uracil  (cytosol)
   Genes: (S_promiscuus_M_contig41_12944_1) or (S_promiscuus_M_contig11_1509_1)

78. AP endonuclease class I
   a DNA containing an apurinic/apyrimidinic site -> a DNA with 3'-terminal unsaturated sugar + a 5'-phospho-[DNA] + H+  (cytosol)
   Genes: (S_promiscuus_M_contig8_17957_1) or (S_promiscuus_M_contig48_14061_1) or (S_promiscuus_M_contig2_5197_1) or (S_promiscuus_M_contig13_2606_1) or (S_promiscuus_M_contig9_18885_1) or (S_promiscuus_M_contig5_14791_1) or (S_promiscuus_M_contig2_5097_1) or (S_promiscuus_M_contig48_14019_1) or (S_promiscuus_M_contig8_18206_1) or (S_promiscuus_M_contig1_348_1) or (S_promiscuus_M_contig8_18109_1) or (S_promiscuus_M_contig4_12527_1) or (S_promiscuus_M_contig16_3749_1) or (S_promiscuus_M_contig3_8891_1) or (S_promiscuus_M_contig2_4720_1) or (S_promiscuus_M_contig13_2606_1 and S_promiscuus_M_contig8_18109_1) or (S_promiscuus_M_contig3_9225_1) or (S_promiscuus_M_contig6_16174_1) or (S_promiscuus_M_contig28_8298_1)

79. DNA joinase
   a 5'-phospho-[DNA] + ATP + a [DNA]-3'-hydroxyl -> a deoxyribonucleic acid + AMP + diphosphate  (cytosol)
   Genes: (S_promiscuus_M_contig3_9475_1) or (S_promiscuus_M_contig26_7514_1) or (S_promiscuus_M_contig13_2212_1) or (S_promiscuus_M_contig10_1072_1) or (S_promiscuus_M_contig6_16609_1) or (S_promiscuus_M_contig26_7769_1) or (S_promiscuus_M_contig60_16648_1) or (S_promiscuus_M_contig2_5618_1) or (S_promiscuus_M_contig19_4677_1) or (S_promiscuus_M_contig23_6796_1) or (S_promiscuus_M_contig26_7739_1) or (S_promiscuus_M_contig6_16498_1)

80. 3.1.11.1-RXN
   a deoxyribonucleic acid + H2O -> a deoxyribonucleic acid + a 2'-deoxyribonucleoside 5'-monophosphate  (cytosol)
   Genes: (S_promiscuus_M_contig12_2032_1 and S_promiscuus_M_contig84_18567_1) or (S_promiscuus_M_contig6_16431_1) or (S_promiscuus_M_contig23_6914_1) or (S_promiscuus_M_contig63_16804_1 and S_promiscuus_M_contig17_3937_1 and S_promiscuus_M_contig97_19190_1 and S_promiscuus_M_contig38_11629_1) or (S_promiscuus_M_contig46_13875_1) or (S_promiscuus_M_contig9_18750_1) or (S_promiscuus_M_contig38_11629_1 and S_promiscuus_M_contig17_3937_1) or (S_promiscuus_M_contig84_18566_1) or (S_promiscuus_M_contig12_2018_1) or (S_promiscuus_M_contig21_6293_1) or (S_promiscuus_M_contig23_6604_1 and S_promiscuus_M_contig105_1324_1 and S_promiscuus_M_contig105_1318_1) or (S_promiscuus_M_contig38_11628_1) or (S_promiscuus_M_contig63_16804_1 and S_promiscuus_M_contig97_19190_1) or (S_promiscuus_M_contig9_19017_1) or (S_promiscuus_M_contig18_4137_1)

81. DNA-DIRECTED-DNA-POLYMERASE-RXN
   a 2'-deoxyribonucleoside 5'-triphosphate + a deoxyribonucleic acid -> diphosphate + a deoxyribonucleic acid  (cytosol)
   Genes: (S_promiscuus_M_contig10_1125_1) or (S_promiscuus_M_contig23_6858_1) or (S_promiscuus_M_contig9_19005_1) or (S_promiscuus_M_contig9_19034_1) or (S_promiscuus_M_contig6_16369_1) or (S_promiscuus_M_contig10_982_1 and S_promiscuus_M_contig31_10061_1) or (S_promiscuus_M_contig33_10411_1) or (S_promiscuus_M_contig2_5479_1 and S_promiscuus_M_contig2_5480_1) or (S_promiscuus_M_contig4_12156_1) or (S_promiscuus_M_contig7_17491_1) or (S_promiscuus_M_contig17_3863_1) or (S_promiscuus_M_contig2_5058_1) or (S_promiscuus_M_contig3_9100_1) or (S_promiscuus_M_contig5_14866_1) or (S_promiscuus_M_contig5_14340_1) or (S_promiscuus_M_contig33_10419_1) or (S_promiscuus_M_contig42_13156_1) or (S_promiscuus_M_contig11_1661_1) or (S_promiscuus_M_contig21_6089_1) or (S_promiscuus_M_contig52_15332_1) or (S_promiscuus_M_contig21_6031_1) or (S_promiscuus_M_contig35_10848_1) or (S_promiscuus_M_contig33_10484_1) or (S_promiscuus_M_contig48_13995_1) or (S_promiscuus_M_contig6_16327_1) or (S_promiscuus_M_contig2_5435_1) or (S_promiscuus_M_contig3_8832_1) or (S_promiscuus_M_contig7_17031_1) or (S_promiscuus_M_contig60_16648_1) or (S_promiscuus_M_contig4_12465_1) or (S_promiscuus_M_contig35_10857_1) or (S_promiscuus_M_contig53_15387_1) or (S_promiscuus_M_contig29_8610_1) or (S_promiscuus_M_contig9_19038_1) or (S_promiscuus_M_contig14_2837_1) or (S_promiscuus_M_contig7_17445_1) or (S_promiscuus_M_contig17_3817_1) or (S_promiscuus_M_contig23_6916_1) or (S_promiscuus_M_contig5_14653_1) or (S_promiscuus_M_contig45_13718_1) or (S_promiscuus_M_contig74_17698_1) or (S_promiscuus_M_contig31_10061_1) or (S_promiscuus_M_contig5_14608_1) or (S_promiscuus_M_contig40_12741_1) or (S_promiscuus_M_contig19_4693_1) or (S_promiscuus_M_contig10_982_1) or (S_promiscuus_M_contig28_8344_1) or (S_promiscuus_M_contig14_2689_1) or (S_promiscuus_M_contig21_6030_1 and S_promiscuus_M_contig21_6031_1) or (S_promiscuus_M_contig4_12731_1) or (S_promiscuus_M_contig2_5480_1) or (S_promiscuus_M_contig2_5479_1) or (S_promiscuus_M_contig40_12852_1) or (S_promiscuus_M_contig12_1838_1) or (S_promiscuus_M_contig24_6984_1 and S_promiscuus_M_contig19_4693_1) or (S_promiscuus_M_contig61_16716_1) or (S_promiscuus_M_contig33_10484_1 and S_promiscuus_M_contig14_2837_1) or (S_promiscuus_M_contig18_4137_1) or (S_promiscuus_M_contig25_7350_1) or (S_promiscuus_M_contig32_10333_1) or (S_promiscuus_M_contig34_10627_1) or (S_promiscuus_M_contig4_11993_1) or (S_promiscuus_M_contig26_7565_1) or (S_promiscuus_M_contig12_1839_1)

82. DNA-NUCLEOTIDYLEXOTRANSFERASE-RXN
   a 2'-deoxyribonucleoside 5'-triphosphate + a deoxyribonucleic acid <-> diphosphate + a deoxyribonucleic acid  (cytosol)
   Genes: S_promiscuus_M_contig11_1661_1

83. RNA-directed DNA polymerase
   a 2'-deoxyribonucleoside 5'-triphosphate + a deoxyribonucleic acid -> diphosphate + a deoxyribonucleic acid  (cytosol)
   Genes: (S_promiscuus_M_contig19_4553_1) or (S_promiscuus_M_contig10_1192_1) or (S_promiscuus_M_contig39_11948_1) or (S_promiscuus_M_contig98_19198_1 and S_promiscuus_M_contig98_19207_1) or (S_promiscuus_M_contig18_4137_1) or (S_promiscuus_M_contig10_950_1) or (S_promiscuus_M_contig15_3389_1) or (S_promiscuus_M_contig44_13554_1) or (S_promiscuus_M_contig28_8170_1) or (S_promiscuus_M_contig10_849_1) or (S_promiscuus_M_contig21_6247_1) or (S_promiscuus_M_contig66_16893_1) or (S_promiscuus_M_contig1_92_1) or (S_promiscuus_M_contig43_13305_1) or (S_promiscuus_M_contig33_10375_1) or (S_promiscuus_M_contig54_15523_1) or (S_promiscuus_M_contig68_16950_1) or (S_promiscuus_M_contig16_3753_1) or (S_promiscuus_M_contig9_18681_1) or (S_promiscuus_M_contig57_15748_1) or (S_promiscuus_M_contig37_11417_1)

84. RXN-20927
   a 2'-deoxyribonucleoside 5'-triphosphate + a deoxyribonucleic acid -> a deoxyribonucleic acid + 2 phosphate  (cytosol)
   Genes: (S_promiscuus_M_contig2_5058_1) or (S_promiscuus_M_contig4_12465_1) or (S_promiscuus_M_contig17_3817_1) or (S_promiscuus_M_contig9_19005_1) or (S_promiscuus_M_contig5_14866_1) or (S_promiscuus_M_contig2_5435_1) or (S_promiscuus_M_contig23_6916_1) or (S_promiscuus_M_contig60_16648_1) or (S_promiscuus_M_contig48_13995_1) or (S_promiscuus_M_contig5_14340_1) or (S_promiscuus_M_contig5_14653_1) or (S_promiscuus_M_contig10_1125_1) or (S_promiscuus_M_contig10_982_1 and S_promiscuus_M_contig31_10061_1) or (S_promiscuus_M_contig3_8832_1) or (S_promiscuus_M_contig53_15387_1) or (S_promiscuus_M_contig35_10848_1) or (S_promiscuus_M_contig52_15332_1) or (S_promiscuus_M_contig17_3863_1) or (S_promiscuus_M_contig9_19038_1) or (S_promiscuus_M_contig42_13156_1) or (S_promiscuus_M_contig33_10411_1) or (S_promiscuus_M_contig35_10857_1) or (S_promiscuus_M_contig21_6030_1 and S_promiscuus_M_contig21_6031_1) or (S_promiscuus_M_contig18_4137_1) or (S_promiscuus_M_contig14_2837_1) or (S_promiscuus_M_contig2_5480_1) or (S_promiscuus_M_contig7_17031_1) or (S_promiscuus_M_contig25_7350_1) or (S_promiscuus_M_contig5_14608_1) or (S_promiscuus_M_contig10_982_1) or (S_promiscuus_M_contig32_10333_1) or (S_promiscuus_M_contig45_13718_1) or (S_promiscuus_M_contig7_17491_1) or (S_promiscuus_M_contig6_16369_1) or (S_promiscuus_M_contig6_16327_1) or (S_promiscuus_M_contig34_10627_1) or (S_promiscuus_M_contig21_6031_1) or (S_promiscuus_M_contig40_12741_1) or (S_promiscuus_M_contig9_19034_1) or (S_promiscuus_M_contig19_4693_1) or (S_promiscuus_M_contig4_12156_1) or (S_promiscuus_M_contig23_6858_1) or (S_promiscuus_M_contig33_10484_1) or (S_promiscuus_M_contig3_9100_1) or (S_promiscuus_M_contig12_1838_1) or (S_promiscuus_M_contig40_12852_1) or (S_promiscuus_M_contig7_17445_1) or (S_promiscuus_M_contig29_8610_1) or (S_promiscuus_M_contig2_5479_1) or (S_promiscuus_M_contig11_1661_1) or (S_promiscuus_M_contig21_6089_1) or (S_promiscuus_M_contig33_10419_1) or (S_promiscuus_M_contig33_10484_1 and S_promiscuus_M_contig14_2837_1) or (S_promiscuus_M_contig31_10061_1) or (S_promiscuus_M_contig28_8344_1) or (S_promiscuus_M_contig4_12731_1) or (S_promiscuus_M_contig24_6984_1 and S_promiscuus_M_contig19_4693_1) or (S_promiscuus_M_contig61_16716_1) or (S_promiscuus_M_contig74_17698_1) or (S_promiscuus_M_contig4_11993_1) or (S_promiscuus_M_contig2_5479_1 and S_promiscuus_M_contig2_5480_1) or (S_promiscuus_M_contig14_2689_1) or (S_promiscuus_M_contig12_1839_1)